Histidine biosynthesis in Simkania negevensis Z

Genome GCF_000237205.1 (Chlamydiota); 1 of 11 orthologous groups present.

- PrsA, Phosphoribosylpyrophosphate synthetase (COG0462; EC 2.7.6.1): SNE_RS09275 (WP_013944154.1, 313 aa)
Not found in this genome: HisG (COG0040), HisI2 (COG0140), HisI1 (COG0139), HisA (COG0106), HisF (COG0107), HisH (COG0118), HisB2 (COG0131), HisB1/GmhB (COG0241), HIS2 (COG1387), HisD (COG0141)
